Lipoprotein biosynthesis (signal peptide cleavage) in Solimonas aquatica

Class: Protein modification. Proteins placed by automatic annotation (unreviewed entries).

Other members. Genes: lspA (SAMN04488038_104110, A0A1H9DNZ2)
